MapMan bin: Multi-process regulation > phosphatidylinositol and inositol phosphate system > degradation > 5-phosphatase activities
Species: Zostera marina
Database: MapMan bin assignment (PLAZA 5.0)
Identifier: 27.5.2.4
Parent bin: Multi-process regulation > phosphatidylinositol and inositol phosphate system > degradation
Child terms with annotated genes: Multi-process regulation > phosphatidylinositol and inositol phosphate system > degradation > 5-phosphatase activities > type-I inositol-polyphosphate 5-phosphatase (10); Multi-process regulation > phosphatidylinositol and inositol phosphate system > degradation > 5-phosphatase activities > type-II inositol-polyphosphate 5-phosphatase (3)

Multi-process regulation > phosphatidylinositol and inositol phosphate system > degradation > 5-phosphatase activities > type-I inositol-polyphosphate 5-phosphatase (10):
Zosma01g29720, Zosma05g28850, Zosma05g28440, Zosma06g08820, Zosma02g21190, Zosma06g26430, Zosma02g24220, Zosma04g00420, Zosma06g26300, Zosma02g19380

Multi-process regulation > phosphatidylinositol and inositol phosphate system > degradation > 5-phosphatase activities > type-II inositol-polyphosphate 5-phosphatase (3):
- Zosma01g32200
- Zosma03g17510
- Zosma04g26790
